Menaquinone biosynthesis in Prosthecomicrobium pneumaticum

Class: Quinol/quinone metabolism. Proteins placed by automatic annotation (unreviewed entries).

Sub-pathway: menaquinol from 1,4-dihydroxy-2-naphthoate
Step 2 of 2: demethylmenaquinone methyltransferase (EC 2.1.1.163); 2-methoxy-6-polyprenyl-1,4-benzoquinol methylase (EC 2.1.1.201). Genes: ubiE (GGQ63_002316, A0A7W9FM71)
  a 2-demethylmenaquinol + S-adenosyl-L-methionine = a menaquinol + S-adenosyl-L-homocysteine + H(+) [RHEA:42640]
  a 2-methoxy-6-(all-trans-polyprenyl)benzene-1,4-diol + S-adenosyl-L-methionine = a 5-methoxy-2-methyl-3-(all-trans-polyprenyl)benzene-1,4-diol + S-adenosyl-L-homocysteine + H(+) [RHEA:28286]
